AGORA2 Acetonema longum DSM 6540: Glycine, serine, alanine, and threonine metabolism
Organism: Acetonema longum DSM 6540
17 reactions and 31 genes.

1. aspartate kinase, irreversible
   L-aspartate + ATP => 4-Phospho-L-aspartate + ADP  (cytosol)
   Genes: ALO_RS18850 or ALO_RS00370

2. aspartate-semialdehyde dehydrogenase, EC 1.2.1.11
   L-Aspartate 4-semialdehyde + NADP+ + phosphate <=> 4-Phospho-L-aspartate + H+ + NADPH  (cytosol)
   Genes: ALO_RS18855

3. Glycine Hydroxymethyltransferase, Reversible, EC 2.1.2.1
   L-serine + 5,6,7,8-Tetrahydrofolate <=> Glycine + H2O + 5,10-Methylenetetrahydrofolate  (cytosol)
   Genes: ALO_RS09325

4. glycine-cleavage complex, EC 1.4.4.2
   Glycine + H+ + Lipoylprotein => S-Aminomethyldihydrolipoylprotein + CO2  (cytosol)
   Genes: ALO_RS18955 or ALO_RS18950

5. glycine cleavage complex, EC 2.1.2.10
   S-Aminomethyldihydrolipoylprotein + 5,6,7,8-Tetrahydrofolate => Dihydrolipolprotein + 5,10-Methylenetetrahydrofolate + Ammonium  (cytosol)
   Genes: ALO_RS18945 and ALO_RS18940

6. glycine-cleavage complex, EC 1.8.1.4
   Dihydrolipolprotein + NAD+ => H+ + Lipoylprotein + NADH  (cytosol)
   Genes: (ALO_RS04200 or ALO_RS18975) or (ALO_RS18945 and unknown gene) or (ALO_RS18945 and ALO_RS18955 and ALO_RS18950)

7. glycerate dehydrogenase, EC 1.1.1.29
   H+ + 3-hydroxypyruvate + NADH <=> D-glycerate + NAD+  (cytosol)
   Genes: ALO_RS05535 or ALO_RS10360

8. Glycerate dehydrogenase (NADP), EC 1.1.1.79, 1.1.1.81
   H+ + 3-hydroxypyruvate + NADPH <=> D-glycerate + NADP+  (cytosol)
   Genes: ALO_RS10360 or ALO_RS05535

9. homoserine dehydrogenase (NADH), EC 1.1.1.3
   L-homoserine + NAD+ <=> L-Aspartate 4-semialdehyde + H+ + NADH  (cytosol)
   Genes: ALO_RS05210

10. homoserine dehydrogenase (NADPH), EC 1.1.1.3
   L-homoserine + NADP+ <=> L-Aspartate 4-semialdehyde + H+ + NADPH  (cytosol)
   Genes: ALO_RS05210

11. homoserine kinase, EC 2.7.1.39
   ATP + L-homoserine => ADP + H+ + O-phosphonato-L-homoserine(2-)  (cytosol)
   Genes: ALO_RS05205

12. Threonine Synthase, EC 4.2.3.1
   H2O + O-phosphonato-L-homoserine(2-) => phosphate + L-threonine  (cytosol)
   Genes: ALO_RS09905 or ALO_RS20350 or ALO_RS15000 or ALO_RS06990

13. Threonine aldolase
   L-threonine => Acetaldehyde + Glycine  (cytosol)
   Genes: ALO_RS08885 or ALO_RS19210

14. L-Threonine Deaminase, EC 4.3.1.19
   L-threonine => 2-Oxobutanoate + Ammonium  (cytosol)
   Genes: ALO_RS08985 or ALO_RS15250

15. 3-Phospho-D-glycerateNAD+ 2-oxidoreductase, EC 1.1.1.95
   3-Phospho-D-glycerate + NAD+ <=> 3-phosphonatooxypyruvate(3-) + H+ + NADH  (cytosol)
   Genes: ALO_RS19300 or ALO_RS07990 or ALO_RS14105 or ALO_RS01390 or ALO_RS05735 or ALO_RS15965 or ALO_RS02405

16. Phosphoserine Transaminase, EC 2.6.1.52
   3-phosphonatooxypyruvate(3-) + L-glutamate => 2-Oxoglutarate + O-Phospho-L-serine  (cytosol)
   Genes: ALO_RS03895

17. sarcosine oxidase, EC 1.5.3.1
   H2O + O2 + Sarcosine => formaldehyde + Glycine + Hydrogen peroxide  (cytosol)
   Genes: unknown gene and ALO_RS18375